Path2Models BMID000000141435: Galactose metabolism
Organism: Leishmania infantum JPCM5
12 reactions and 13 genes.
The model assigns no subsystems; reactions are grouped by the KEGG pathway of their KEGG reaction, so a group may be only a fragment of its pathway. Arrows are two-way because the pipeline did not curate directions.

reaction | equation | compartment | EC | gene rule | PMID
MNXR34277_i: alpha-D-Glucose 1-phosphate 1,6-phosphomutase | alpha-D-glucose 6-phosphate(2-) <=> alpha-D-glucose 1-phosphate(2-) | intracellular | 5.4.2.10, 5.4.2.2, 5.4.2.5, 5.4.2.6, 5.4.2.8 | LINJ_21_0700 or LINJ_34_3580 | -
MNXR37123_i: UTP:alpha-D-glucose-1-phosphate uridylyltransferase | H(+) + diphosphate(3-) + UDP-D-glucose(2-) <=> H(+) + UTP (3-) + alpha-D-glucose 1-phosphate(2-) | intracellular | 2.7.7.9 | LINJ_18_0990 | -
MNXR59464_i: UTP:D-Tagatose 6-phosphate 1-phosphotransferase | 2 H(+) + D-tagatose 1,6-bisphosphate + UDP <=> UTP (3-) + D-tagatofuranose 6-phosphate(2-) | intracellular | 2.7.1.11 | LINJ_29_2620 | -
MNXR4173_i: ATP:D-tagatose-6-phosphate 1-phosphotransferase | H(+) + D-tagatose 1,6-bisphosphate + ADP <=> ATP + D-tagatofuranose 6-phosphate(2-) | intracellular | 2.7.1.11, 2.7.1.144, 2.7.1.145, 2.7.1.56 | LINJ_29_2620 | -
MNXR59463_i: CTP:D-Tagatose 6-phosphate 1-phosphotransferase | 2 H(+) + D-tagatose 1,6-bisphosphate + CDP <=> CTP(3-) + D-tagatofuranose 6-phosphate(2-) | intracellular | 2.7.1.11 | LINJ_29_2620 | -
MNXR59465_i: ITP:D-Tagatose 6-phosphate 1-phosphotransferase | 2 H(+) + D-tagatose 1,6-bisphosphate + IDP <=> ITP(3-) + D-tagatofuranose 6-phosphate(2-) | intracellular | 2.7.1.11 | LINJ_29_2620 | -
MNXR14890_i: ATP:alpha-D-glucose 6-phosphotransferase | H(+) + alpha-D-glucose 6-phosphate(2-) + ADP <=> ATP + alpha-D-glucose | intracellular | 2.7.1.1, 2.7.1.2 | LINJ_36_2450 or LINJ_21_0300 or LINJ_21_0310 | -
MNXR14892_i: alpha-D-Glucose 6-phosphate phosphohydrolase | H2O + alpha-D-glucose 6-phosphate(2-) <=> phosphate + alpha-D-glucose | intracellular | 3.1.3.9 | LINJ_21_0300 or LINJ_21_0310 or LINJ_36_2450 | -
MNXR59507_i: Stachyose fructohydrolase | stachyose + H2O <=> beta-D-fructofuranose + manninotriose | intracellular | 3.2.1.26 | LINJ_23_1060 or LINJ_23_1070 or LINJ_27_2290 or LINJ_35_0650 | -
MNXR55876_i: Raffinose fructohydrolase | H2O + raffinose <=> melibiose + beta-D-fructofuranose | intracellular | 3.2.1.26 | LINJ_23_1060 or LINJ_23_1070 or LINJ_27_2290 or LINJ_35_0650 | -
MNXR55998_i: UDP-glucose 4-epimerase | UDP-D-glucose(2-) <=> UDP-alpha-D-galactose | intracellular | 5.1.3.2 | LINJ_33_2430 | -
MNXR32659_i: ATP:D-galactose 1-phosphotransferase | H(+) + alpha-D-galactose 1-phosphate(2-) + ADP <=> ATP + D-galactopyranose | intracellular | 2.7.1.6 | LINJ_35_2790 | -